UDP-alpha-D-glucuronate biosynthesis in Gracilibacillus halophilus YIM-C55.5

Class: Nucleotide-sugar biosynthesis. Proteins placed by automatic annotation (unreviewed entries).

Sub-pathway: UDP-alpha-D-glucuronate from UDP-alpha-D-glucose
Step 1 of 1: UDP-glucose 6-dehydrogenase (EC 1.1.1.22). Genes: J416_01939 (N4WYI2)
  UDP-alpha-D-glucose + 2 NAD(+) + H2O = UDP-alpha-D-glucuronate + 2 NADH + 3 H(+) [RHEA:23596]
